Protein glycosylation in Claviceps africana

Class: Protein modification. Proteins placed by automatic annotation (unreviewed entries).

Member: UDP-N-acetylglucosamine--dolichyl-phosphate N-acetylglucosaminephosphotransferase (EC 2.7.8.15). Genes: E4U42_002845 (A0A8K0NJG0)
  a di-trans,poly-cis-dolichyl phosphate + UDP-N-acetyl-alpha-D-glucosamine = an N-acetyl-alpha-D-glucosaminyl-diphospho-di-trans,poly-cis-dolichol + UMP [RHEA:13289]
Member: dolichyldiphosphatase (EC 3.6.1.43). Genes: E4U42_006785 (A0A8K0J4S1)
  a di-trans,poly-cis-dolichyl diphosphate + H2O = a di-trans,poly-cis-dolichyl phosphate + phosphate + H(+) [RHEA:14385]
Member: dolichyl-phosphate-mannose--protein mannosyltransferase (EC 2.4.1.109). Genes: E4U42_000483 (A0A8K0J017), E4U42_007647 (A0A8K0JAT3)
  a di-trans,poly-cis-dolichyl beta-D-mannosyl phosphate + L-seryl-[protein] = 3-O-(alpha-D-mannosyl)-L-seryl-[protein] + a di-trans,poly-cis-dolichyl phosphate + H(+) [RHEA:17377]
  a di-trans,poly-cis-dolichyl beta-D-mannosyl phosphate + L-threonyl-[protein] = 3-O-(alpha-D-mannosyl)-L-threonyl-[protein] + a di-trans,poly-cis-dolichyl phosphate + H(+) [RHEA:53396]
Member: dolichyl-phosphate beta-D-mannosyltransferase (EC 2.4.1.83). Genes: DPM1 (E4U42_007656, A0A8K0NF11)
  a di-trans,poly-cis-dolichyl phosphate + GDP-alpha-D-mannose = a di-trans,poly-cis-dolichyl beta-D-mannosyl phosphate + GDP [RHEA:21184]
Member: dolichyl-diphosphooligosaccharide--protein glycotransferase (EC 2.4.99.18). Genes: STT3 (E4U42_005818, A0A8K0NLE4)
  a di-trans,poly-cis-dolichyl diphosphooligosaccharide + L-asparaginyl-[protein] = N(4)-(oligosaccharide-(1->4)-N-acetyl-beta-D-glucosaminyl-(1->4)-N-acetyl-beta-D-glucosaminyl)-L-asparaginyl-[protein] + a di-trans,poly-cis-dolichyl diphosphate + H(+) [RHEA:22980]
Member: GDP-Man:Man1GlcNAc2-PP-dolichol alpha-1,3-mannosyltransferase (EC 2.4.1.132); GDP-Man:Man2GlcNAc2-PP-dolichol alpha-1,6-mannosyltransferase (EC 2.4.1.257). Genes: ALG2 (E4U42_002064, A0A8K0J0G3)
  a beta-D-Man-(1->4)-beta-D-GlcNAc-(1->4)-alpha-D-GlcNAc-diphospho-di-trans,poly-cis-dolichol + GDP-alpha-D-mannose = an alpha-D-Man-(1->3)-beta-D-Man-(1->4)-beta-D-GlcNAc-(1->4)-alpha-D-GlcNAc-diphospho-di-trans,poly-cis-dolichol + GDP + H(+) [RHEA:29515]
  an alpha-D-Man-(1->3)-beta-D-Man-(1->4)-beta-D-GlcNAc-(1->4)-alpha-D-GlcNAc-diphospho-di-trans,poly-cis-dolichol + GDP-alpha-D-mannose = an alpha-D-Man-(1->3)-[alpha-D-Man-(1->6)]-beta-D-Man-(1->4)-beta-D-GlcNAc-(1->4)-alpha-D-GlcNAc-diphospho-di-trans,poly-cis-dolichol + GDP + H(+) [RHEA:29519]
Member: GDP-Man:Man3GlcNAc2-PP-dolichol alpha-1,2-mannosyltransferase (EC 2.4.1.131). Genes: ALG11 (E4U42_000939, A0A8K0JCH3)
  an alpha-D-Man-(1->3)-[alpha-D-Man-(1->6)]-beta-D-Man-(1->4)-beta-D-GlcNAc-(1->4)-alpha-D-GlcNAc-diphospho-di-trans,poly-cis-dolichol + 2 GDP-alpha-D-mannose = an alpha-D-Man-(1->2)-alpha-D-Man-(1->2)-alpha-D-Man-(1->3)-[alpha-D-Man-(1->6)]-beta-D-Man-(1->4)-beta-D-GlcNAc-(1->4)-alpha-D-GlcNAc-diphospho-di-trans,poly-cis-dolichol + 2 GDP + 2 H(+) [RHEA:29523]
Member: dolichyl-P-Man:Man5GlcNAc2-PP-dolichol alpha-1,3-mannosyltransferase (EC 2.4.1.258). Genes: ALG3 (E4U42_000534, A0A8K0J003)
  an alpha-D-Man-(1->2)-alpha-D-Man-(1->2)-alpha-D-Man-(1->3)-[alpha-D-Man-(1->6)]-beta-D-Man-(1->4)-beta-D-GlcNAc-(1->4)-alpha-D-GlcNAc-diphospho-di-trans,poly-cis-dolichol + a di-trans,poly-cis-dolichyl beta-D-mannosyl phosphate = an alpha-D-Man-(1->2)-alpha-D-Man-(1->2)-alpha-D-Man-(1->3)-[alpha-D-Man-(1->3)-alpha-D-Man-(1->6)]-beta-D-Man-(1->4)-beta-D-GlcNAc-(1->4)-alpha-D-GlcNAc-diphospho-di-trans,poly-cis-dolichol + a di-trans,poly-cis-dolichyl phosphate + H(+) [RHEA:29527]
Member: dolichyl-P-Man:Man7GlcNAc2-PP-dolichol alpha-1,6-mannosyltransferase (EC 2.4.1.260). Genes: E4U42_005904 (A0A8K0JE38)
  an alpha-D-Man-(1->2)-alpha-D-Man-(1->2)-alpha-D-Man-(1->3)-[alpha-D-Man-(1->2)-alpha-D-Man-(1->3)-alpha-D-Man-(1->6)]-beta-D-Man-(1->4)-beta-D-GlcNAc-(1->4)-alpha-D-GlcNAc-diphospho-di-trans,poly-cis-dolichol + a di-trans,poly-cis-dolichyl beta-D-mannosyl phosphate = an alpha-D-Man-(1->2)-alpha-D-Man-(1->2)-alpha-D-Man-(1->3)-[alpha-D-Man-(1->2)-alpha-D-Man-(1->3)-[alpha-D-Man-(1->6)]-alpha-D-Man-(1->6)]-beta-D-Man-(1->4)-beta-D-GlcNAc-(1->4)-alpha-D-GlcNAc-diphospho-di-trans,poly-cis-dolichol + a di-trans,poly-cis-dolichyl phosphate + H(+) [RHEA:29535]
Member: dolichyl-P-Glc:Glc2Man9GlcNAc2-PP-dolichol alpha-1,2-glucosyltransferase (EC 2.4.1.256). Genes: E4U42_000710 (A0A8K0JCE0)
  an alpha-D-Glc-(1->3)-alpha-D-Glc-(1->3)-alpha-D-Man-(1->2)-alpha-D-Man-(1->2)-alpha-D-Man-(1->3)-[alpha-D-Man-(1->2)-alpha-D-Man-(1->3)-[alpha-D-Man-(1->2)-alpha-D-Man-(1->6)]-alpha-D-Man-(1->6)]-beta-D-Man-(1->4)-beta-D-GlcNAc-(1->4)-alpha-D-GlcNAc-diphospho-di-trans,poly-cis-dolichol + a di-trans,poly-cis-dolichyl beta-D-glucosyl phosphate = a alpha-D-Glc-(1->2)-alpha-D-Glc-(1->3)-alpha-D-Glc-(1->3)-alpha-D-Man-(1->2)-alpha-D-Man-(1->2)-alpha-D-Man-(1->3)-[alpha-D-Man-(1->2)-alpha-D-Man-(1->3)-[alpha-D-Man-(1->2)-alpha-D-Man-(1->6)]-alpha-D-Man-(1->6)]-beta-D-Man-(1->4)-beta-D-GlcNAc-(1->4)-alpha-D-GlcNAc-diphospho-di-trans,poly-cis-dolichol + a di-trans,poly-cis-dolichyl phosphate + H(+) [RHEA:29543]
Member: dolichyl-P-Glc:Glc1Man9GlcNAc2-PP-dolichol alpha-1,3-glucosyltransferase (EC 2.4.1.265). Genes: ALG8 (E4U42_002865, A0A8K0JDX2)
  an alpha-D-Glc-(1->3)-alpha-D-Man-(1->2)-alpha-D-Man-(1->2)-alpha-D-Man-(1->3)-[alpha-D-Man-(1->2)-alpha-D-Man-(1->3)-[alpha-D-Man-(1->2)-alpha-D-Man-(1->6)]-alpha-D-Man-(1->6)]-beta-D-Man-(1->4)-beta-D-GlcNAc-(1->4)-alpha-D-GlcNAc-diphospho-di-trans,poly-cis-dolichol + a di-trans,poly-cis-dolichyl beta-D-glucosyl phosphate = an alpha-D-Glc-(1->3)-alpha-D-Glc-(1->3)-alpha-D-Man-(1->2)-alpha-D-Man-(1->2)-alpha-D-Man-(1->3)-[alpha-D-Man-(1->2)-alpha-D-Man-(1->3)-[alpha-D-Man-(1->2)-alpha-D-Man-(1->6)]-alpha-D-Man-(1->6)]-beta-D-Man-(1->4)-beta-D-GlcNAc-(1->4)-alpha-D-GlcNAc-diphospho-di-trans,poly-cis-dolichol + a di-trans,poly-cis-dolichyl phosphate + H(+) [RHEA:31307]
Member: ditrans,polycis-polyprenyl diphosphate synthase [(2E,6E)-farnesyl diphosphate specific] (EC 2.5.1.87). Genes: E4U42_005536 (A0A8K0NGA7)
  n isopentenyl diphosphate + (2E,6E)-farnesyl diphosphate = a di-trans,poly-cis-polyprenyl diphosphate + n diphosphate [RHEA:53008]
Member: dolichyl-phosphate-mannose--protein mannosyltransferase (EC 2.4.1.109). Genes: E4U42_001365 (A0A8K0JCZ0)
  a di-trans,poly-cis-dolichyl beta-D-mannosyl phosphate + L-threonyl-[protein] = 3-O-(alpha-D-mannosyl)-L-threonyl-[protein] + a di-trans,poly-cis-dolichyl phosphate + H(+) [RHEA:53396]
  a di-trans,poly-cis-dolichyl beta-D-mannosyl phosphate + L-seryl-[protein] = 3-O-(alpha-D-mannosyl)-L-seryl-[protein] + a di-trans,poly-cis-dolichyl phosphate + H(+) [RHEA:17377]
Member: mannosyl-oligosaccharide 1,2-alpha-mannosidase (EC 3.2.1.113). Genes: E4U42_004515 (A0A8K0JCG6)
  N(4)-(alpha-D-Man-(1->2)-alpha-D-Man-(1->2)-alpha-D-Man-(1->3)-[alpha-D-Man-(1->2)-alpha-D-Man-(1->3)-[alpha-D-Man-(1->2)-alpha-D-Man-(1->6)]-alpha-D-Man-(1->6)]-beta-D-Man-(1->4)-beta-D-GlcNAc-(1->4)-beta-D-GlcNAc)-L-asparaginyl-[protein] (N-glucan mannose isomer 9A1,2,3B1,2,3) + 4 H2O = N(4)-(alpha-D-Man-(1->3)-[alpha-D-Man-(1->3)-[alpha-D-Man-(1->6)]-alpha-D-Man-(1->6)]-beta-D-Man-(1->4)-beta-D-GlcNAc-(1->4)-beta-D-GlcNAc)-L-asparaginyl-[protein] (N-glucan mannose isomer 5A1,2) + 4 beta-D-mannose [RHEA:56008]
  N(4)-(alpha-D-Man-(1->2)-alpha-D-Man-(1->2)-alpha-D-Man-(1->3)-[alpha-D-Man-(1->3)-[alpha-D-Man-(1->2)-alpha-D-Man-(1->6)]-alpha-D-Man-(1->6)]-beta-D-Man-(1->4)-beta-D-GlcNAc-(1->4)-beta-D-GlcNAc)-L-asparaginyl-[protein] (N-glucan mannose isomer 8A1,2,3B1,3) + 3 H2O = N(4)-(alpha-D-Man-(1->3)-[alpha-D-Man-(1->3)-[alpha-D-Man-(1->6)]-alpha-D-Man-(1->6)]-beta-D-Man-(1->4)-beta-D-GlcNAc-(1->4)-beta-D-GlcNAc)-L-asparaginyl-[protein] (N-glucan mannose isomer 5A1,2) + 3 beta-D-mannose [RHEA:56028]
Member: mannosyl-oligosaccharide 1,2-alpha-mannosidase (EC 3.2.1.113). Genes: E4U42_000447 (A0A8K0J0N9), E4U42_004249 (A0A8K0NKY6)
  N(4)-(alpha-D-Man-(1->2)-alpha-D-Man-(1->2)-alpha-D-Man-(1->3)-[alpha-D-Man-(1->3)-[alpha-D-Man-(1->2)-alpha-D-Man-(1->6)]-alpha-D-Man-(1->6)]-beta-D-Man-(1->4)-beta-D-GlcNAc-(1->4)-beta-D-GlcNAc)-L-asparaginyl-[protein] (N-glucan mannose isomer 8A1,2,3B1,3) + 3 H2O = N(4)-(alpha-D-Man-(1->3)-[alpha-D-Man-(1->3)-[alpha-D-Man-(1->6)]-alpha-D-Man-(1->6)]-beta-D-Man-(1->4)-beta-D-GlcNAc-(1->4)-beta-D-GlcNAc)-L-asparaginyl-[protein] (N-glucan mannose isomer 5A1,2) + 3 beta-D-mannose [RHEA:56028]
  N(4)-(alpha-D-Man-(1->2)-alpha-D-Man-(1->2)-alpha-D-Man-(1->3)-[alpha-D-Man-(1->2)-alpha-D-Man-(1->3)-[alpha-D-Man-(1->2)-alpha-D-Man-(1->6)]-alpha-D-Man-(1->6)]-beta-D-Man-(1->4)-beta-D-GlcNAc-(1->4)-beta-D-GlcNAc)-L-asparaginyl-[protein] (N-glucan mannose isomer 9A1,2,3B1,2,3) + 4 H2O = N(4)-(alpha-D-Man-(1->3)-[alpha-D-Man-(1->3)-[alpha-D-Man-(1->6)]-alpha-D-Man-(1->6)]-beta-D-Man-(1->4)-beta-D-GlcNAc-(1->4)-beta-D-GlcNAc)-L-asparaginyl-[protein] (N-glucan mannose isomer 5A1,2) + 4 beta-D-mannose [RHEA:56008]
Member: polyprenal reductase (EC 1.3.1.94). Genes: E4U42_000218 (A0A8K0J097)
  a di-trans,poly-cis-dolichal + NADP(+) = a di-trans,poly-cis-polyprenal + NADPH + H(+) [RHEA:80727]
Other members. Genes: E4U42_001149 (A0A8K0IZR8), E4U42_006087 (A0A8K0J316), E4U42_005709 (A0A8K0J3I5), E4U42_001448 (A0A8K0J4F3), E4U42_003349 (A0A8K0J6S2), E4U42_003439 (A0A8K0J978), E4U42_001460 (A0A8K0J9H0), E4U42_001261 (A0A8K0J9K7), E4U42_000123 (A0A8K0JBR4), E4U42_001823 (A0A8K0NF18), E4U42_001372 (A0A8K0NF66), E4U42_001014 (A0A8K0NFA4), E4U42_004557 (A0A8K0NI04), E4U42_006663 (A0A8K0NL98)
